Target: Slc27a5
Organism: Mus musculus (translated from human by orthology)
Evidence: text mining, prediction, high-throughput screens or automatic expansion of pathway diagrams; not curated as such by hand
Identifier: Q4LDG0
Protein name: Long-chain fatty acid transport protein 5

Text-mined or predicted regulation:
Hnf4a (Hepatocyte nuclear factor 4-alpha) induces transcription of Slc27a5 [ExTRI, HOCOMOCO, JASPAR, PAZAR, DoRothEA confidence C; PMID 14583614]
Srebf1 (Sterol regulatory element-binding protein 1) induces transcription of Slc27a5 [GEREDB; PMID 20595619]
Transcription factors without a cited paper, each regulates transcription of Slc27a5: Ctcf, Egr1, Esr1, Ets1 [PAZAR, DoRothEA confidence D]; Zbtb11, Zhx2 [ReMap, DoRothEA confidence D]